Nitrogen metabolism - Caldivirga maquilingensis
KEGG pathway cma00910
Organism: Caldivirga maquilingensis (Prokaryotes > Archaea > Thermoproteota > Caldivirga)
Derived from the reference map by orthology, which does not show that the pathway is active here.
Class: Metabolism > Energy metabolism

[Reactions]
  Nitric oxide => Nitrous oxide. 2 Nitric oxide + 2 Ferrocytochrome c + 2 H+ <=> Nitrous oxide + 2 Ferricytochrome c + H2O (R00294, EC 1.7.2.5). Catalysed by nitric oxide reductase subunit B: Cmaq_0286.
  Carbamoyl phosphate => Carbamate. ATP + Carbamate <=> ADP + Carbamoyl phosphate (R01395, EC 2.7.2.2). Catalysed by carbamate kinase: Cmaq_1838.
  Ammonia => L-Glutamine. ATP + L-Glutamate + Ammonia <=> ADP + Orthophosphate + L-Glutamine (R00253, EC 6.3.1.2). Catalysed by glutamine synthetase: Cmaq_1766.
  L-Glutamate <=> Ammonia. L-Glutamate + NAD+ + H2O <=> 2-Oxoglutarate + Ammonia + NADH + H+ (R00243, EC 1.4.1.3). Catalysed by glutamate dehydrogenase (NAD(P)+): Cmaq_0204.
  L-Glutamate <=> Ammonia. L-Glutamate + NADP+ + H2O <=> 2-Oxoglutarate + Ammonia + NADPH + H+ (R00248, EC 1.4.1.13, 1.4.1.3). Catalysed by glutamate dehydrogenase (NAD(P)+): Cmaq_0204; glutamate synthase (NADPH) small chain: Cmaq_0612.
  L-Glutamine => L-Glutamate. 2 L-Glutamate + NADP+ <=> L-Glutamine + 2-Oxoglutarate + NADPH + H+ (R00114, EC 1.4.1.13). Catalysed by glutamate synthase (NADPH) small chain: Cmaq_0612.
